Organism: Selaginella moellendorffii
Source: MapMan bin assignment (PLAZA 5.0)

Genes assigned to this bin (1):
- SMO201G0157

MapMan bin: Protein modification > glycosylation > N-linked glycosylation > complex N-glycan maturation > N-acetylglucosamine transferase (GnT-I)
Identifier: 18.1.1.6.5
Parent bin: Protein modification > glycosylation > N-linked glycosylation > complex N-glycan maturation
